Pathway: Fructose and mannose metabolism - Opisthocomus hoazin (hoatzin)
KEGG pathway oha00051
Organism: Opisthocomus hoazin (hoatzin) (Eukaryotes > Animals > Birds > other Neoaves)
The steps and any description are KEGG's general ones. This genome's genes are matched to them by orthology.
Class: Metabolism > Carbohydrate metabolism

GDP-Man biosynthesis, Man => GDP-Man (module M01015, complete in this genome)
Step 1: D-Mannose => D-Mannose 6-phosphate. ATP + D-Mannose <=> ADP + D-Mannose 6-phosphate (R01326, EC 2.7.1.1). Catalysed by hexokinase: 104331282, HKDC1 (104338396), HK1 (104338397).
Step 2: D-Mannose 6-phosphate <=> D-Mannose 1-phosphate (R01818, EC 5.4.2.8). Catalysed by phosphomannomutase: PMM1 (104329879), PMM2 (104331038).
Step 3: D-Mannose 1-phosphate => GDP-mannose. GTP + D-Mannose 1-phosphate <=> Diphosphate + GDP-mannose (R00885, EC 2.7.7.13). Catalysed by mannose-1-phosphate guanylyltransferase: GMPPA (104328571).

GDP-L-Fuc biosynthesis, GDP-Man => GDP-L-Fuc (module M01016, complete in this genome)
Step 1: GDP-mannose => GDP-4-dehydro-6-deoxy-D-mannose. GDP-mannose <=> GDP-4-dehydro-6-deoxy-D-mannose + H2O (R00888, EC 4.2.1.47). Catalysed by GDPmannose 4,6-dehydratase: GMDS (104331214).
Step 2: GDP-4-dehydro-6-deoxy-D-mannose => GDP-L-fucose. GDP-L-fucose + NADP+ <=> GDP-4-dehydro-6-deoxy-D-mannose + NADPH + H+ (R05692, EC 1.1.1.271). Catalysed by GDP-L-fucose synthase: GFUS (104329436).

Further reactions
* D-Fructose => D-Fructose 6-phosphate. ATP + D-Fructose <=> ADP + D-Fructose 6-phosphate (R00760, EC 2.7.1.1). Catalysed by hexokinase: 104331282, HKDC1, HK1.
* D-Fructose 6-phosphate => D-Fructose 1,6-bisphosphate. ATP + D-Fructose 6-phosphate <=> ADP + D-Fructose 1,6-bisphosphate (R00756, EC 2.7.1.11). Catalysed by 6-phosphofructokinase 1: PFKP (104339049).
* D-Fructose 1,6-bisphosphate => D-Fructose 6-phosphate. D-Fructose 1,6-bisphosphate + H2O <=> D-Fructose 6-phosphate + Orthophosphate (R00762, EC 3.1.3.11). Catalysed by fructose-1,6-bisphosphatase I: FBP1 (104331157), FBP2 (104331158).
* D-Fructose 1,6-bisphosphate <=> D-Glyceraldehyde 3-phosphate. D-Fructose 1,6-bisphosphate <=> Glycerone phosphate + D-Glyceraldehyde 3-phosphate (R01068, EC 4.1.2.13). Catalysed by fructose-bisphosphate aldolase, class I: ALDOB (104326657).
* D-Glyceraldehyde 3-phosphate <=> Glycerone phosphate (R01015, EC 5.3.1.1). Catalysed by triosephosphate isomerase (TIM): TPI1 (104327135).
* beta-D-Fructose 2,6-bisphosphate => D-Fructose 6-phosphate. beta-D-Fructose 2,6-bisphosphate + H2O <=> D-Fructose 6-phosphate + Orthophosphate (R00763, EC 3.1.3.46). Catalysed by 6-phosphofructo-2-kinase / fructose-2,6-biphosphatase 3: PFKFB3 (104336690); fructose-2,6-bisphosphatase: TIGAR (104333020); 6-phosphofructo-2-kinase / fructose-2,6-biphosphatase 2: PFKFB2 (104336169); 6-phosphofructo-2-kinase / fructose-2,6-biphosphatase 4: 104336616.
* D-Fructose 1-phosphate <=> Glycerone phosphate + D-Glyceraldehyde (R02568, EC 4.1.2.13). Catalysed by fructose-bisphosphate aldolase, class I: ALDOB.
* beta-D-Fructose 2,6-bisphosphate => beta-D-Fructose 6-phosphate. beta-D-Fructose 2,6-bisphosphate + H2O <=> beta-D-Fructose 6-phosphate + Orthophosphate (R02731, EC 3.1.3.46). Catalysed by 6-phosphofructo-2-kinase / fructose-2,6-biphosphatase 3: PFKFB3; fructose-2,6-bisphosphatase: TIGAR.
* D-Sorbitol <=> D-Fructose. D-Sorbitol + NAD+ <=> D-Fructose + NADH + H+ (R00875, EC 1.1.1.14). Catalysed by L-iditol 2-dehydrogenase: SORD (104330639).
* D-Sorbitol <=> alpha-D-Glucose. D-Sorbitol + NADP+ <=> alpha-D-Glucose + NADPH + H+ (R01787, EC 1.1.1.21). Catalysed by aldehyde reductase: 104337123, 104337134, 104337135, 104337136.
* L-Fucose 1-phosphate <=> GDP-L-fucose. GTP + L-Fucose 1-phosphate <=> Diphosphate + GDP-L-fucose (R01951, EC 2.7.7.30). Catalysed by fucose-1-phosphate guanylyltransferase: FPGT (104337250).
* L-Fuconate => 2-Dehydro-3-deoxy-L-fuconate. L-Fuconate <=> 2-Dehydro-3-deoxy-L-fuconate + H2O (R03688, EC 4.2.1.68). Catalysed by L-fuconate dehydratase: ENOSF1 (104326643).

Modules complete in this genome
* GDP-L-Fuc biosynthesis, GDP-Man => GDP-L-Fuc (M01016)
* GDP-Man biosynthesis, Man => GDP-Man (M01015)
